# Solute transport > channels > copper cation channel (COPT)

Organism: Lactuca sativa
Source: MapMan bin assignment (PLAZA 5.0)

Genes assigned to this bin (7):
Lsat_1_v5_gn_5_168280, Lsat_1_v5_gn_5_168340, Lsat_1_v5_gn_7_58180, Lsat_1_v5_gn_8_70441, Lsat_1_v5_gn_8_80780, Lsat_1_v5_gn_9_24241, Lsat_1_v5_gn_9_31101

Identifier: 24.3.12
Parent bin: Solute transport > channels
